Organism: Listeria monocytogenes EGD-e. Proteins placed by automatic annotation (unreviewed entries).

Sub-pathway: phenylpyruvate from prephenate
Step 1 of 1: prephenate dehydratase (EC 4.2.1.51). Genes: pheA (lmo1536, Q8Y6Z4)
  prephenate + H(+) = 3-phenylpyruvate + CO2 + H2O [RHEA:21648]

Pathway: L-phenylalanine biosynthesis (amino-acid biosynthesis) in Listeria monocytogenes EGD-e.
